One subsystem of 2763657.3 (emmamglass/ProbioticsAndWomensHealth), a genome-scale metabolic model of Congzhengia minquanensis: 6 reactions and 8 genes.
The model file names no subsystems; reactions are grouped by the subsystem or pathway that their identifiers have in BiGG, VMH, KEGG or MetaCyc, so a group may be only a fragment of its pathway.
The model names genes by KEGG entries, such as arn:CGK93_21980. These are probably homologs, not this organism's own genes.

1. 4-Hydroxy-4-Methyl-2-Oxoglutarate Pyruvate-Lyase (Pyruvate-Forming), EC 4.1.3.17
   Parapyruvate <=> 2 Pyruvate  (cytosol)
   Genes: arn:CGK93_21980 or chk:D4L85_23390

2. 4-Carboxy-4-Hydroxy-2-Oxoadipate Oxaloacetate-Lyase (Pyruvate-Forming), EC 4.1.3.17
   4-Carboxy-4-hydroxy-2-oxoadipate <=> Pyruvate + Oxaloacetate  (cytosol)
   Genes: arn:CGK93_21980 or chk:D4L85_23390

3. 2,3-Dihydroxybenzoate carboxy-lyase, EC 4.1.1.46
   2,3-Dihydroxybenzoate + H+ => Catechol + CO2  (cytosol)
   Genes: psin:CAK95_14285

4. 2-Hydroxy-4-oxobutane-1,2,4-tricarboxylate 2,3-hydro-lyase, EC 4.2.1.83
   4-Carboxy-4-hydroxy-2-oxoadipate <=> 4-Oxalomesaconate + H2O  (cytosol)
   Genes: ttf:THTE_3324

5. 4-Carboxymuconolactone carboxy-lyase, EC 4.1.1.44
   4-Carboxymuconolactone + H+ => 3-oxoadipate-enol-lactone + CO2  (cytosol)
   Genes: vbc:C5Q97_18630 or dor:Desor_2580 or bdh:GV66_02145

6. 4-oxalocrotonate tautomerase, EC 5.3.2.-, 5.3.2.6
   2-Hydroxymuconate <=> 4-Oxalocrotonate  (cytosol)
   Genes: cso:CLS_17740

Subsystem: Benzoate degradation